iYL619_PCP (YeastsModels): Butanoate metabolism
Organism: Yarrowia lipolytica CLIB122
4 reactions and 4 genes.

reaction | equation | compartment | EC | gene rule | PMID
R0119: (S)-3-Hydroxybutanoyl-CoA:NADP+ oxidoreductase | (S)-3-Hydroxybutanoyl-CoA + NADP+ <=> Acetoacetyl-CoA + NADPH + H+ | cytoplasm | - | YALI0C08811g | -
R0116: L-glutamate 1-carboxy-lyase (4-aminobutanoate-forming) | L-Glutamate + H+ => 4-Aminobutanoate + CO2 | cytoplasm | - | YALI0F08415g | -
R0118: 4-aminobutanoate:2-oxoglutarate aminotransferase | 4-Aminobutanoate + 2-Oxoglutarate <=> Succinic semialdehyde + L-Glutamate | cytoplasm | - | YALI0E18238g | -
R0889: Succinate-semialdehyde:NADP+ oxidoreductase | Succinic semialdehyde + NADP+ + H2O => Succinate + NADPH + 2 H+ | cytoplasm | - | YALI0F26191g | -